Glycogen metabolism in Elysia chlorotica

Class: Glycan biosynthesis. Proteins placed by automatic annotation (unreviewed entries).

Other members. Genes: EGW08_004529 (A0A433U1R8)
